Glycolysis / Gluconeogenesis in Reichenbachiella agariperforans DSM 26134
Subsystem of EMBL GEMs Reichenbachiella agariperforans DSM 26134, a genome-scale metabolic model of Reichenbachiella agariperforans DSM 26134. It holds 19 reactions and 23 genes.
The model file names no subsystems; reactions are grouped by the subsystem or pathway that their identifiers have in BiGG, VMH, KEGG or MetaCyc, so a group may be only a fragment of its pathway.

reaction | equation | compartment | EC | gene rule | PMID
ALCD2y: Alcohol dehydrogenase (ethanol, NADP) | Ethanol + NADP+ <-> Acetaldehyde + H+ + NADPH | cytosol | 1.1.1.1, 1.1.1.184, 1.1.1.2 | WP_073120509.1 or WP_073124461.1 | -
ENO: Enolase | D-Glycerate 2-phosphate <-> H2O + Phosphoenolpyruvate | cytosol | 4.2.1.11 | WP_073122821.1 | -
PYK: Pyruvate kinase | ADP + H+ + Phosphoenolpyruvate -> ATP + Pyruvate | cytosol | 2.7.1.40 | WP_073119566.1 or WP_073123490.1 | -
G1PPpp: Glucose-1-phosphatase | D-Glucose 1-phosphate + H2O -> D-Glucose + Phosphate | periplasm | 3.1.3.10 | - | -
GCCc: Glycine-cleavage complex | NAD+ + Dihydrolipolprotein -> H+ + NADH + Lipoylprotein | cytosol | 1.8.1.4 | WP_073122917.1 | -
HEX1: Hexokinase (D-glucose:ATP) | ATP + D-Glucose -> ADP + D-Glucose 6-phosphate + H+ | cytosol | 2.7.1.2 | WP_073119305.1 or WP_073119472.1 | -
PGI: Glucose-6-phosphate isomerase | D-Glucose 6-phosphate <-> D-Fructose 6-phosphate | cytosol | 5.3.1.9 | WP_073123169.1 | -
PFK: Phosphofructokinase | ATP + D-Fructose 6-phosphate -> ADP + D-Fructose 1,6-bisphosphate + H+ | cytosol | 2.7.1.11 | WP_073123513.1 | -
FBA: Fructose-bisphosphate aldolase | D-Fructose 1,6-bisphosphate <-> Dihydroxyacetone phosphate + Glyceraldehyde 3-phosphate | cytosol | 4.1.2.13 | WP_073118870.1 | -
TPI: Triose-phosphate isomerase | Dihydroxyacetone phosphate <-> Glyceraldehyde 3-phosphate | cytosol | 5.3.1.1 | WP_073121575.1 | -
GAPD: Glyceraldehyde-3-phosphate dehydrogenase | Glyceraldehyde 3-phosphate + NAD+ + Phosphate <-> 3-Phospho-D-glyceroyl phosphate + H+ + NADH | cytosol | 1.2.1.59 | WP_073120852.1 | -
PGK: Phosphoglycerate kinase | 3-Phospho-D-glycerate + ATP <-> 3-Phospho-D-glyceroyl phosphate + ADP | cytosol | 2.7.2.3 | WP_073119919.1 or WP_073121575.1 | -
FBP: Fructose-bisphosphatase | D-Fructose 1,6-bisphosphate + H2O -> D-Fructose 6-phosphate + Phosphate | cytosol | 3.1.3.11 | WP_073120690.1 or WP_073120831.1 | -
PFK_ppi: Phosphofructokinase (ppi-dependent | D-Fructose 6-phosphate + Diphosphate -> D-Fructose 1,6-bisphosphate + H+ + Phosphate | cytosol | 2.7.1.90 | WP_073121964.1 | -
PEPCK_re: PEPCK re | GTP + Oxaloacetate -> CO2 + GDP + Phosphoenolpyruvate | cytosol | 4.1.1.32 | WP_073121901.1 | -
PGM: Phosphoglycerate mutase | D-Glycerate 2-phosphate <-> 3-Phospho-D-glycerate | cytosol | 5.4.2.12 | WP_073118841.1 or WP_073121163.1 or WP_073121820.1 | -
GLCP: Glycogen phosphorylase | Glycogen + Phosphate -> D-Glucose 1-phosphate | cytosol | - | - | -
GLGC: Glucose-1-phosphate adenylyltransferase | ATP + D-Glucose 1-phosphate + H+ -> ADPglucose + Diphosphate | cytosol | 2.7.7.27 | - | -
GLCS1: Glycogen synthase (ADPGlc) | ADPglucose -> ADP + Glycogen + H+ | cytosol | 2.4.1.21 | WP_073122937.1 or WP_073124535.1 | -